Polypeptide chain elongation in Halobacillus halophilus DSM 2266

Class: Protein biosynthesis. Proteins placed by automatic annotation (unreviewed entries).

Other members. Genes: efp (HBHAL_3490, I0JNW4)
